Organism: Oryza sativa Kitaake
Source: MapMan bin assignment (PLAZA 5.0)

Genes assigned to this bin (15):
OsKitaake08g223400, OsKitaake09g156500, OsKitaake05g274300, OsKitaake06g240300, OsKitaake12g026000, OsKitaake01g367400, OsKitaake01g258400, OsKitaake02g330200, OsKitaake11g012100, OsKitaake11g021900, OsKitaake01g302700, OsKitaake03g285933, OsKitaake01g449600, OsKitaake06g090600, OsKitaake11g012150

MapMan bin: Phytohormone action > auxin > transport > polar auxin transport > auxin transporter (PIN)
Identifier: 11.2.4.1.1
Parent bin: Phytohormone action > auxin > transport > polar auxin transport
